MapMan bin: Lipid metabolism > lipid degradation > fatty acid degradation > glyoxylate cycle > malate synthase
Species: Avicennia marina
Database: MapMan bin assignment (PLAZA 5.0)
Identifier: 5.7.3.6.4
Parent bin: Lipid metabolism > lipid degradation > fatty acid degradation > glyoxylate cycle

Genes assigned to this bin (1):
- MSTRG.9318
